One subsystem of 93222.14 (emmamglass/ProbioticsAndWomensHealth), a genome-scale metabolic model of Pandoraea sputorum: 4 reactions and 15 genes.
The model file names no subsystems; reactions are grouped by the subsystem or pathway that their identifiers have in BiGG, VMH, KEGG or MetaCyc, so a group may be only a fragment of its pathway.
Identifiers like luo:HHL09_09095 are KEGG genes, often of other species, which seem to stand in for this genome's matching genes.

- 2-Oxepanone + H2O -> 6-Hydroxyhexanoate + H+ in the cytosol. epsilon-Caprolactone lactonohydrolase (EC 3.1.1.-, 3.1.1.17), encoded by luo:HHL09_09095 or nsr:NS506_01995 or lmoi:VV02_16325 or brc:BCCGELA001_30945 or rbs:RHODOSMS8_02362 or lmoi:VV02_08280 or pspu:NA29_16340 or kphy:AOZ06_24390.
- FADH2 + 5-Carboxy-2-pentenoyl-CoA -> Adipyl-CoA + FAD in the cytosol. dicarboxylate acyl-coa dehydrogenase (c6:0) (EC 1.3.99.-), encoded by pspu:NA29_23310.
- N-Cyclohexylformamide + H+ <-> Cyclohexyl isocyanide + H2O in the cytosol. N-cyclohexylformamide hydro-lyase (EC 4.2.1.103), encoded by afi:Acife_1491 or ecog:FIV45_01405 or actw:F7P10_15565 or bgl:bglu_1g11570 or tgr:Tgr7_1680.
- 6-Oxohexanoate + H2O + NADP <-> Adipate + NADPH + 2 H+ in the cytosol. 6-Oxohexanoate:NADP oxidoreductase (EC 1.2.1.4, 1.2.1.63), encoded by sals:SLNWT_3889.

Genes: luo:HHL09_09095, nsr:NS506_01995, lmoi:VV02_16325, brc:BCCGELA001_30945, rbs:RHODOSMS8_02362, lmoi:VV02_08280, pspu:NA29_16340, kphy:AOZ06_24390, pspu:NA29_23310, afi:Acife_1491, ecog:FIV45_01405, actw:F7P10_15565, bgl:bglu_1g11570, tgr:Tgr7_1680, sals:SLNWT_3889

Subsystem: Caprolactam degradation